Glycerophospholipid metabolism in Roseivivax marinus

Class: Membrane lipid metabolism. Proteins placed by automatic annotation (unreviewed entries).

Member: glycerol-3-phosphate dehydrogenase [NAD(P)(+)] (EC 1.1.1.94); glycerol-3-phosphate dehydrogenase (NAD(+)) (EC 1.1.1.8). Genes: gpsA (ATO8_00580, W4HNV0)
  sn-glycerol 3-phosphate + NAD(+) = dihydroxyacetone phosphate + NADH + H(+) [RHEA:11092]
  sn-glycerol 3-phosphate + NADP(+) = dihydroxyacetone phosphate + NADPH + H(+) [RHEA:11096]
